Protein ubiquitination in Morchella conica CCBAS932

Class: Protein modification. Proteins placed by automatic annotation (unreviewed entries).

Other members. Genes: P167DRAFT_609726 (A0A3N4K960), P167DRAFT_389082 (A0A3N4KB77), P167DRAFT_555494 (A0A3N4KCH4), P167DRAFT_608559 (A0A3N4KDY9), P167DRAFT_567285 (A0A3N4KFW1), P167DRAFT_547451 (A0A3N4KL60), P167DRAFT_525200 (A0A3N4KNG4), P167DRAFT_495519 (A0A3N4KP83), P167DRAFT_508070 (A0A3N4KPS4), P167DRAFT_573808 (A0A3N4KR70), P167DRAFT_564650 (A0A3N4KR99), P167DRAFT_533906 (A0A3N4KYE9), P167DRAFT_480149 (A0A3N4L2L5), P167DRAFT_345183 (A0A3N4L3B0), P167DRAFT_345163 (A0A3N4L5W7), P167DRAFT_520368 (A0A3N4L8W9), P167DRAFT_501173 (A0A3N4LCV7)
